Organism: Vanilla planifolia
Source: MapMan bin assignment (PLAZA 5.0)

Genes assigned to this bin (1):
- HPP92_025964

MapMan bin: Protein biosynthesis > ribosome biogenesis > small ribosomal subunit (SSU) > SSU processome > pre-40S ribosomal subunit nuclear assembly > UtpB module > assembly factor (UTP12)
Identifier: 17.1.3.2.1.3.3
Parent bin: Protein biosynthesis > ribosome biogenesis > small ribosomal subunit (SSU) > SSU processome > pre-40S ribosomal subunit nuclear assembly > UtpB module
